Type X secretion system in Mannheimia haemolytica M42548

Genome GCF_000376645.1 (Gammaproteobacteria); 4 of 6 orthologous groups present.

- ChiW, Type X secretion system holin-like component ChiW (COG6077): MHH_RS21975 (WP_015484171.1, 118 aa)
- ChiY, Type X secretion system inner membrane spanin ChiY, DUF2570 family (COG6079): MHH_RS21965 (WP_006249197.1, 116 aa), MHH_RS22505 (WP_006250100.1, 116 aa)
- ChiZ, Type X secretion system outer membrane spanin ChiZ, Rz/Rz1 lysis system gene LysC (COG6080): MHH_RS28615 (WP_006249196.1, 57 aa), MHH_RS28635 (WP_006250101.1, 57 aa)
- ZliS, Type X secretion system component, combines lysozyme-like N-acetylmuramidase GH108 and peptidoglycan hydrolase domains (COG3926): MHH_RS19445 (WP_006249668.1, 169 aa), MHH_RS25675 (WP_006248646.1, 177 aa)
Not found in this genome: ChiX (COG6078), LydA (COG6081)
